MapMan bin: Cell wall organisation > pectin > homogalacturonan > modification and degradation
Species: Eucalyptus grandis
Database: MapMan bin assignment (PLAZA 5.0)
Identifier: 21.3.1.2
Parent bin: Cell wall organisation > pectin > homogalacturonan
Child terms with annotated genes: Cell wall organisation > pectin > homogalacturonan > modification and degradation > pectin methylesterase (32)

Cell wall organisation > pectin > homogalacturonan > modification and degradation > pectin methylesterase (32):
LOC104415856, LOC104426935, LOC104417303, LOC104446300, LOC104428278, LOC104428277, LOC104444375, LOC104443687, LOC104414336, Eucgr.C03721, LOC104417547, LOC104439684, Eucgr.E01455, LOC104428282, LOC104416062, LOC104453630, Eucgr.F01581, LOC104446305, LOC104439685, LOC104451642, LOC104436378, LOC104453340, Eucgr.L00257, LOC104444380, LOC104428281,
LOC104456622, Eucgr.J02397, LOC104452169, LOC104417301, LOC104451644, Eucgr.H03296, LOC104415878
